Pathway: Porphyrin metabolism - Ligilactobacillus murinus
KEGG pathway lmur00860
Organism: Ligilactobacillus murinus (Prokaryotes > Bacteria > Bacilli > Ligilactobacillus)
Projected from a reference pathway through KEGG orthologs, so not all of it need apply to this organism.
Only part of this genome's gene assignments is listed here.
Class: Metabolism > Metabolism of cofactors and vitamins

Porphyrins are a group of chemical compounds with the backbone ring structure consisting of four linked pyrrole units. Metal complexes of porphyrins, as well as those of corrinoids with the one-carbon shorter ring structure, play important biological roles. They include iron-containing heme, magnesium-containing chlorophyll, nickel-containing coenzyme F430 and cobalt-containing cobamide (such as vitamin B12 coenzyme) as shown in this map.

## Reactions
  Protoporphyrin => Heme. Protoporphyrin + Fe2+ <=> Heme + 2 H+ (R00310, EC 4.98.1.1). Catalysed by protoporphyrin/coproporphyrin ferrochelatase: CPS94_09065.
  Coproporphyrin III => Fe-coproporphyrin III. Fe-coproporphyrin III + 2 H+ <=> Coproporphyrin III + Fe2+ (R11329, EC 4.99.1.9). Catalysed by protoporphyrin/coproporphyrin ferrochelatase: CPS94_09065.
